# Cationic antimicrobial peptide (CAMP) resistance - Dickeya fangzhongdai DSM 101947
KEGG pathway dfn01503
Organism: Dickeya fangzhongdai DSM 101947 (Prokaryotes > Bacteria > Enterobacteria > Dickeya)
Derived from the reference map by orthology, which does not show that the pathway is active here.
Class: Human Diseases > Drug resistance: antimicrobial

Interactions and regulation (reference wiring, genes placed by orthology)
* C18G peptide activates CVE23_12085 [phoQ].
* CVE23_12085 [phoQ] activates CVE23_12080 [phoP].
* CVE23_12080 [phoP] induces expression of CVE23_00920 [pagP], CVE23_22435 [arnB], CVE23_22440 [arnC], CVE23_22445 [arnA], CVE23_22450 [arnD], CVE23_22455 [arnT], CVE23_22460 [arnE] and CVE23_22465 [arnF].
* CVE23_11320 [prtC] group (CVE23_11320 [prtC], CVE23_11325 [prtC], CVE23_11330 [prtC], CVE23_11355 [prtC]) inhibits LL-37.
* CVE23_20330 [basS] activates CVE23_20325 [basR].
* CVE23_20325 [basR] induces expression of CVE23_22435 [arnB], CVE23_22440 [arnC], CVE23_22445 [arnA], CVE23_22450 [arnD], CVE23_22455 [arnT], CVE23_22460 [arnE], CVE23_22465 [arnF] and CVE23_20320 [eptA].
* CVE23_13100 [sapA] binds CVE23_13105 [sapB].
* CVE23_13115 [sapD] binds CVE23_13105 [sapB].
* CVE23_13120 [sapF] binds CVE23_13110 [sapC].
* CVE23_05490 [cutF] activates CVE23_21410 [cpxA].
* CVE23_21410 [cpxA] activates CVE23_21405 [cpxR].
* CVE23_21405 [cpxR] induces expression of amiC/CVE23_19480 [amiABC], CVE23_04115 [ldtA_B_C_E]/CVE23_13485 [ldtA_B_C_E], CVE23_16710 [degP], CVE23_22140 [dsbA] and CVE23_20485 [PPIA].
* CVE23_06115 [acrA]/CVE23_14555 [acrA] binds CVE23_06110 [acrB]/CVE23_14550 [acrB].
* The complex of CVE23_06115 [acrA]/CVE23_14555 [acrA] + CVE23_06110 [acrB]/CVE23_14550 [acrB] binds CVE23_01785 [tolC]/CVE23_04945 [tolC].
* CVE23_05440 [lpxA] activates KDO2-lipid A.
* CVE23_17250 [dltD] binds CVE23_17245 [dltB].
* CVE23_17235 [dltC] binds D-Alanine.

Genes
* CVE23_12085: two-component system sensor histidine kinase PhoQ [K07637; EC 2.7.13.3]
* CVE23_12080: two-component system response regulator PhoP [K07660]
* CVE23_22040: kdo(2)-lipid A phosphoethanolamine 7''-transferase [K12975; EC 2.7.8.42]
* CVE23_00920: phospholipid:lipid A palmitoyltransferase [K12973; EC 2.3.1.251]
* CVE23_22435: UDP-4-amino-4-deoxy-L-arabinose aminotransferase [K07806; EC 2.6.1.87]
* CVE23_22440: undecaprenyl-phosphate 4-deoxy-4-formamido-L-arabinose transferase [K10012; EC 2.4.2.53]
* CVE23_22445: bifunctional UDP-4-amino-4-deoxy-L-arabinose formyltransferase/UDP-glucuronic acid oxidase ArnA [K10011; EC 2.1.2.13, 1.1.1.305]
* CVE23_22450: 4-deoxy-4-formamido-L-arabinose-phosphoundecaprenol deformylase [K13014; EC 3.5.1.-]
* CVE23_22455: lipid IV(A) 4-amino-4-deoxy-L-arabinosyltransferase [K07264; EC 2.4.2.43]
* CVE23_22460: 4-amino-4-deoxy-L-arabinose-phospho-UDP flippase [K12962]
* CVE23_22465: 4-amino-4-deoxy-L-arabinose-phospho-UDP flippase [K12963]
* CVE23_20330: two-component system sensor histidine kinase BasS [K07643; EC 2.7.13.3]
* CVE23_20325: two-component system response regulator BasR [K07771]
* CVE23_20320: phosphoethanolamine transferase EptA [K03760; EC 2.7.8.43]
* CVE23_13100: peptide ABC transporter substrate-binding protein SapA [K19226]
* CVE23_13105: peptide ABC transporter permease SapB [K19227]
* CVE23_13110: peptide ABC transporter permease SapC [K19228]
* CVE23_13115: peptide ABC transporter ATP-binding protein SapD [K19229]
* CVE23_13120: peptide ABC transporter ATP-binding protein SapF [K19230]
* CVE23_11320: serine 3-dehydrogenase [K01406; EC 3.4.24.40]
* CVE23_11325: serine 3-dehydrogenase [K01406; EC 3.4.24.40]
* CVE23_11330: serine 3-dehydrogenase [K01406; EC 3.4.24.40]
* CVE23_11355: serine 3-dehydrogenase [K01406; EC 3.4.24.40]
* CVE23_05490: copper homeostasis protein CutF [K06079]
* CVE23_21410: two-component system sensor histidine kinase CpxA [K07640; EC 2.7.13.3]
* CVE23_21405: DNA-binding response regulator [K07662]
* amiC (CVE23_05250): N-acetylmuramoyl-L-alanine amidase [K01448; EC 3.5.1.28]
* CVE23_19480: N-acetylmuramoyl-L-alanine amidase AmiB [K01448; EC 3.5.1.28]
* CVE23_04115: L,D-transpeptidase [K19236]
* CVE23_13485: L,D-transpeptidase [K19236]
* CVE23_16710: serine endoprotease DegP [K04771; EC 3.4.21.107]
* CVE23_22140: thiol:disulfide interchange protein DsbA [K03673; EC 1.8.4.15]
* CVE23_20485: peptidylprolyl isomerase A [K03767; EC 5.2.1.8]
* CVE23_06115: MexE family multidrug efflux RND transporter periplasmic adaptor subunit [K03585]
* CVE23_14555: efflux RND transporter periplasmic adaptor subunit [K03585]
* CVE23_06110: multidrug efflux RND transporter permease subunit [K18138]
* CVE23_14550: hydrophobe/amphiphile efflux-1 family RND transporter [K18138]
* CVE23_01785: outer membrane channel protein TolC [K12340]
* CVE23_04945: hypothetical protein [K12340]
* CVE23_05440: acyl-ACP--UDP-N-acetylglucosamine O-acyltransferase [K00677; EC 2.3.1.129]
* CVE23_00565: alanine-phosphoribitol ligase [K03367; EC 6.1.1.13]
* CVE23_00570: alanine-phosphoribitol ligase [K03367; EC 6.1.1.13]
* CVE23_17240: D-alanine--poly(phosphoribitol) ligase [K03367; EC 6.1.1.13]
* CVE23_17245: membrane-bound O-acyltransferase [K03739]
* CVE23_17235: acyl carrier protein [K14188; EC 6.1.1.13]
* CVE23_17250: DltD [K03740]
